A KEGG organism pathway
Organism: Chiloscyllium plagiosum (whitespotted bambooshark) (Eukaryotes > Animals > other Vertebrates > Cartilaginous fishes)
The steps and any description are KEGG's general ones. This genome's genes are matched to them by orthology.

[Genes]
ube2r2 (122548847): ubiquitin-conjugating enzyme E2 R2 [K02207; EC 2.3.2.23]
122565509: ubiquitin-conjugating enzyme E2 R2-like [K02207; EC 2.3.2.23]
122561893: ubiquitin [K02927]
uba52 (122565120): ubiquitin-60S ribosomal protein L40 [K02927]
rps27a (122552876): ubiquitin-40S ribosomal protein S27a [K02977]
122539462: S-phase kinase-associated protein 1-like [K03094]
skp1 (122556585): S-phase kinase-associated protein 1 isoform X1 [K03094]
traf6 (122557956): TNF receptor-associated factor 6 [K03175; EC 2.3.2.27]
uba1 (122559243): ubiquitin-like modifier-activating enzyme 1 [K03178; EC 6.2.1.45]
cul1b (122549915): cullin-1 [K03347]
anapc1 (122540071): anaphase-promoting complex subunit 1 [K03348]
anapc2 (122564712): anaphase-promoting complex subunit 2 isoform X1 [K03349]
cdc27 (122540030): cell division cycle protein 27 homolog [K03350]
anapc4 (122555004): anaphase-promoting complex subunit 4 [K03351]
anapc5 (122562674): anaphase-promoting complex subunit 5 [K03352]
cdc16 (122550478): cell division cycle protein 16 homolog [K03353]
anapc7 (122562663): anaphase-promoting complex subunit 7 isoform X1 [K03354]
cdc23 (122556841): cell division cycle protein 23 homolog [K03355]
anapc10 (122554276): anaphase-promoting complex subunit 10 isoform X1 [K03357]
anapc11 (122562183): anaphase-promoting complex subunit 11 isoform X1 [K03358]
cdc26 (122564733): anaphase-promoting complex subunit CDC26 [K03359]
122543015: beta-TrCP-like [K03362]
122556778: F-box\/WD repeat-containing protein 11 isoform X1 [K03362]
cdc20 (122554231): cell division cycle protein 20 homolog [K03363]
122554940: cell division cycle protein 20 homolog [K03363]
122554322: fizzy-related protein homolog [K03364]
fzr1a (122565304): fizzy/cell division cycle 20 related 1a isoform X1 [K03364]
rbx1 (122542300): E3 ubiquitin-protein ligase RBX1 [K03868; EC 2.3.2.32]
cul3b (122555873): cullin-3b [K03869]
cul2 (122550086): cullin-2 isoform X1 [K03870]
vhl (122559154): von Hippel-Lindau disease tumor suppressor [K03871]
vhll (122559723): von Hippel-Lindau-like protein [K03871]
eloca (122549401): elongin-C [K03872]
skp2 (122556303): S-phase kinase-associated protein 2 [K03875]
map3k1 (122549355): mitogen-activated protein kinase kinase kinase 1 isoform X1 [K04416; EC 2.7.11.25]
siah1 (122558399): E3 ubiquitin-protein ligase Siah1 [K04506; EC 2.3.2.27]
122562513: ubiquitin-conjugating enzyme E2 L3 [K04552; EC 2.3.2.23]
ube2j2 (122540304): ubiquitin-conjugating enzyme E2 J2 [K04554; EC 2.3.2.23]
ube2g2 (122551401): ubiquitin-conjugating enzyme E2 G2 isoform X1 [K04555; EC 2.3.2.23]
prkn (122552975): E3 ubiquitin-protein ligase parkin isoform X1 [K04556; EC 2.3.2.31]
ube2kb (122551126): ubiquitin-conjugating enzyme E2Kb (UBC1 homolog, yeast) isoform X1 [K04649; EC 2.3.2.23]
smurf1 (122560536): E3 ubiquitin-protein ligase SMURF1 isoform X1 [K04678; EC 2.3.2.26]
smurf2 (122562269): E3 ubiquitin-protein ligase SMURF2 isoform X1 [K04678; EC 2.3.2.26]
socs1a (122560402): suppressor of cytokine signaling 1a [K04694]
socs3b (122562218): suppressor of cytokine signaling 3b [K04696]
pias1b (122540837): E3 SUMO-protein ligase PIAS1 [K04706; EC 2.3.2.-]
cbl (122541123): E3 ubiquitin-protein ligase CBL isoform X1 [K04707; EC 2.3.2.27]
xiap (122557310): E3 ubiquitin-protein ligase XIAP-like isoform X1 [K04725; EC 2.3.2.27]
wwp2 (122558294): NEDD4-like E3 ubiquitin-protein ligase WWP2 isoform X1 [K05630; EC 2.3.2.26]
122560273: E3 ubiquitin-protein ligase Itchy-like [K05632; EC 2.3.2.26]
wwp1 (122549018): NEDD4-like E3 ubiquitin-protein ligase WWP1 isoform X1 [K05633; EC 2.3.2.26]
mdm2 (122559328): E3 ubiquitin-protein ligase Mdm2 isoform X1 [K06643; EC 2.3.2.27]
ube2c (122559977): ubiquitin-conjugating enzyme E2 C [K06688; EC 2.3.2.23]
122539551: ubiquitin-conjugating enzyme E2 D3 isoform X1 [K06689; EC 2.3.2.23]
122542995: ubiquitin-conjugating enzyme E2 D4-like isoform X1 [K06689; EC 2.3.2.23]
ube2d2 (122556669): ubiquitin-conjugating enzyme E2 D2 isoform X1 [K06689; EC 2.3.2.23]
ube2d1b (122561039): ubiquitin-conjugating enzyme E2 D1b isoform X1 [K06689; EC 2.3.2.23]
rhobtb2a (122543029): rho-related BTB domain-containing protein 2 isoform X1 [K07868]
rhobtb1 (122561028): rho-related BTB domain-containing protein 1 isoform X1 [K07868]
mid1 (122554975): E3 ubiquitin-protein ligase Midline-1 isoform X1 [K08285; EC 2.3.2.27]
122550874: polyubiquitin-B [K08770]
stub1 (122560459): E3 ubiquitin-protein ligase CHIP [K09561; EC 2.3.2.27]
122540213: F-box only protein 44-like [K10099]
cop1 (122554084): E3 ubiquitin-protein ligase COP1 [K10143; EC 2.3.2.27]
rchy1 (122539263): RING finger and CHY zinc finger domain-containing protein 1 [K10144; EC 2.3.2.27]
122550994: F-box\/WD repeat-containing protein 7-like isoform X1 [K10260]
122553932: F-box\/WD repeat-containing protein 7-like [K10260]
fbxw7 (122554552): F-box\/WD repeat-containing protein 7 isoform X1 [K10260]
122554590: F-box\/WD repeat-containing protein 7-like isoform X1 [K10260]
fbxw8 (122562736): F-box\/WD repeat-containing protein 8 [K10264]
122556357: F-box only protein 4-like [K10291]
si:rp71-68n21.9 (122555198): kelch-like protein 13 isoform X1 [K10447]
klhl13 (122557077): kelch-like protein 13 isoform X1 [K10447]
keap1b (122554516): kelch-like ECH-associated protein 1B [K10456]
keap1a (122565496): kelch-like ECH-associated protein 1A isoform X1 [K10456]
ercc8 (122549484): DNA excision repair protein ERCC-8 isoform X1 [K10570]
det1 (122540951): DET1 homolog [K10571]
122547110: ubiquitin-conjugating enzyme E2 A-like [K10573; EC 2.3.2.23]
ube2a (122557408): ubiquitin-conjugating enzyme E2 A isoform X1 [K10573; EC 2.3.2.23]
ube2g1b (122562665): ubiquitin-conjugating enzyme E2G 1b [K10575; EC 2.3.2.23]
ube2g1a (122564165): ubiquitin-conjugating enzyme E2 G1a [K10575; EC 2.3.2.23]
ube2h (122561815): ubiquitin-conjugating enzyme E2 H isoform X1 [K10576; EC 2.3.2.23]
122542262: SUMO-conjugating enzyme UBC9 [K10577]
122545939: SUMO-conjugating enzyme UBC9-A-like [K10577]
ube2ib (122560441): SUMO-conjugating enzyme UBC9-B [K10577]
ube2j1 (122548199): ubiquitin-conjugating enzyme E2 J1 [K10578; EC 2.3.2.23]
ube2m (122542006): NEDD8-conjugating enzyme Ubc12 [K10579; EC 2.3.2.34]
ube2na (122561560): ubiquitin-conjugating enzyme E2 N [K10580; EC 2.3.2.23]
ube2o (122562329): (E3-independent) E2 ubiquitin-conjugating enzyme UBE2O isoform X1 [K10581; EC 2.3.2.24]
122544761: ubiquitin-conjugating enzyme E2 Q1-like [K10582; EC 2.3.2.23]
ube2ql1 (122549725): ubiquitin-conjugating enzyme E2Q-like protein 1 [K10582; EC 2.3.2.23]
122554781: ubiquitin-conjugating enzyme E2 U-like isoform X1 [K10584; EC 2.3.2.23]
ube2z (122539756): ubiquitin-conjugating enzyme E2 Z isoform X1 [K10585; EC 2.3.2.23]
birc6 (122552671): baculoviral IAP repeat-containing protein 6 isoform X1 [K10586; EC 2.3.2.23]
ube3a (122550878): ubiquitin-protein ligase E3A isoform X1 [K10587; EC 2.3.2.26]
ube3b (122562563): ubiquitin-protein ligase E3B [K10588; EC 2.3.2.26]
ube3c (122550109): ubiquitin-protein ligase E3C [K10589; EC 2.3.2.26]
trip12 (122556225): E3 ubiquitin-protein ligase TRIP12 isoform X1 [K10590; EC 2.3.2.26]
nedd4a (122541027): E3 ubiquitin-protein ligase NEDD4a isoform X1 [K10591; EC 2.3.2.26]
huwe1 (122542365): E3 ubiquitin-protein ligase HUWE1 isoform X1 [K10592; EC 2.3.2.26]
ubr5 (122549161): E3 ubiquitin-protein ligase UBR5 isoform X1 [K10593; EC 2.3.2.26]
herc1 (122544483): probable E3 ubiquitin-protein ligase HERC1 isoform X1 [K10594; EC 2.3.2.26]
122548398: probable E3 ubiquitin-protein ligase HERC1 isoform X1 [K10594; EC 2.3.2.26]
herc2 (122550888): E3 ubiquitin-protein ligase HERC2 isoform X1 [K10595; EC 2.3.2.26]
ube4a (122540589): ubiquitin conjugation factor E4 A [K10596; EC 2.3.2.27]
ube4b (122540439): ubiquitin conjugation factor E4 B isoform X1 [K10597; EC 2.3.2.27]
ppil2 (122562826): RING-type E3 ubiquitin-protein ligase PPIL2 isoform X1 [K10598; EC 5.2.1.8]
ubox5 (122555448): RING finger protein 37 isoform X1 [K10600; EC 2.3.2.27]
syvn1 (122543813): E3 ubiquitin-protein ligase synoviolin [K10601; EC 2.3.2.27]
122564368: E3 ubiquitin-protein ligase NHLRC1-like [K10602; EC 2.3.2.27]
aire (122556294): autoimmune regulator [K10603]
122560491: E3 ubiquitin-protein ligase MGRN1-like isoform X1 [K10604; EC 2.3.2.27]
fancl (122552888): E3 ubiquitin-protein ligase FANCL isoform X1 [K10606; EC 2.3.2.27]
trim32 (122564759): E3 ubiquitin-protein ligase TRIM32 [K10607; EC 2.3.2.27]
trim37 (122563916): E3 ubiquitin-protein ligase TRIM37 isoform X1 [K10608; EC 2.3.2.27]
122554895: cullin-4A-like isoform X1 [K10609]
cul4b (122557283): cullin-4B isoform X1 [K10609]
122545262: DNA damage-binding protein 1-like [K10610]
ddb1 (122557892): DNA damage-binding protein 1 isoform X1 [K10610]
122550706: cullin-5 [K10612]
122539262: probable E3 ubiquitin-protein ligase HERC3 [K10614; EC 2.3.2.26]
herc4 (122561009): probable E3 ubiquitin-protein ligase HERC4 isoform X1 [K10615; EC 2.3.2.26]
sae1 (122542747): SUMO-activating enzyme subunit 1 isoform X1 [K10684; EC 6.2.1.45]
uba2 (122558197): SUMO-activating enzyme subunit 2 isoform X1 [K10685; EC 6.2.1.45]
uba3 (122559076): NEDD8-activating enzyme E1 catalytic subunit isoform X1 [K10686; EC 6.2.1.64]
ube2f (122551376): NEDD8-conjugating enzyme UBE2F isoform X1 [K10687; EC 2.3.2.34]
ube2wb (122549402): probable ubiquitin-conjugating enzyme E2 W-B isoform X1 [K10688; EC 2.3.2.23, 2.3.2.25]
uba6 (122564999): ubiquitin-like modifier-activating enzyme 6 isoform X1 [K10699; EC 6.2.1.45]
anapc13 (122540681): anaphase-promoting complex subunit 13 [K12456]
nedd4l (122540785): E3 ubiquitin-protein ligase NEDD4-like isoform X1 [K13305; EC 2.3.2.26]
birc2 (122550418): baculoviral IAP repeat-containing protein 2 [K16060]
pias2 (122562301): E3 SUMO-protein ligase PIAS2 isoform X1 [K16063; EC 2.3.2.-]
122565178: E3 SUMO-protein ligase PIAS4-like isoform X1 [K16065; EC 2.3.2.27]
122549650: ubiquitin-conjugating enzyme E2 E1 isoform X1 [K20217; EC 2.3.2.23]
ube2e3 (122551502): ubiquitin-conjugating enzyme E2 E3 isoform X1 [K20217; EC 2.3.2.23]
cblb (122555260): E3 ubiquitin-protein ligase CBL-B isoform X1 [K22517; EC 2.3.2.27]
anapc15 (122550967): anaphase-promoting complex subunit 15 isoform X1 [K25228]
anapc16 (122541916): anaphase-promoting complex subunit 16 [K25229]

The pathway described above: Ubiquitin mediated proteolysis - Chiloscyllium plagiosum (whitespotted bambooshark)
KEGG pathway cpla04120
Class: Genetic Information Processing > Folding, sorting and degradation
